FRS-mediated FGFR4 signaling

Organism: Danio rerio
Source: Reactome R-DRE-5654712

Inferred computationally, by protein orthology, from the curated human pathway; names of forms and residue numbers follow that pathway's proteins.

Part of: Downstream signaling of activated FGFR4

PMID: 15863030, 10377388, 18452557, 11447289, 9182757, 16682955

Steps, following the curated links (steps without a link are placed after those that make their inputs):

Step 1. Activated FGFR4 binds FRS3
FRS3 + Activated FGFR4 -> Activated FGFR4:FRS3
Takes place in: plasma membrane
Where:
  Activated FGFR4 = any of Activated FGFR4 homodimer, Activated FGFR4 bound to FGF19:BetaKlotho
  Activated FGFR4 homodimer = complex of 2 FGFR4-binding FGFs, HS, 2 p-5Y-FGFR4 (fgfr4)
  FGFR4-binding FGFs = any of FGF1 (fgf1a), FGF2(143-288), FGF4, fgf8a, FGF16, FGF17-1, fgf18a, FGF19, Homologues of FGF20, GalNAc-T178-FGF23(25-251)
  Homologues of FGF20 = any of fgf20b, fgf20a
  GalNAc-T178-FGF23(25-251): with O-(N-acetylamino)galactosyl-L-threonine at 178
  HS = heparan sulfate
  p-5Y-FGFR4 (fgfr4): with O4'-phospho-L-tyrosine at 643, O4'-phospho-L-tyrosine at 642, O4'-phospho-L-tyrosine at 719, O4'-phospho-L-tyrosine at 754, O4'-phospho-L-tyrosine at 764
  Activated FGFR4 bound to FGF19:BetaKlotho = complex of 2 FGF19, 2 p-5Y-FGFR4 (fgfr4), 2 KLB
  Activated FGFR4:FRS3 = complex of FRS3, Activated FGFR4
PMID: 10629055, 15094036, 19187780, 9660748
Follows, from another pathway: Autocatalytic phosphorylation of FGFR4 (in FGFR4 ligand binding and activation); Autocatalytic phosphorylation of BetaKlotho-bound FGFR4 (in betaKlotho-mediated ligand binding)
Next: step 2

Step 2. Activated FGFR4 phosphorylates FRS3
Activated FGFR4:FRS3 [plasma membrane] + 5 ATP [cytosol] -> Activated FGFR4:p-FRS3 [plasma membrane] + 5 ADP [cytosol]
Catalysed by: Activated FGFR4:FRS3 [plasma membrane], protein tyrosine kinase activity (EC 2.7.10.2)
Where:
  Activated FGFR4:p-FRS3 = complex of phospho-frs3, Activated FGFR4
  phospho-frs3: with O4'-phospho-L-tyrosine at 192, O4'-phospho-L-tyrosine at 287, O4'-phospho-L-tyrosine at 322, O4'-phospho-L-tyrosine at 417, O4'-phospho-L-tyrosine at 455
PMID: 12419216, 9182757
Next: step 5

Step 3. Activated FGFR4 binds FRS2
frs2b(1-508) + Activated FGFR4 -> Activated FGFR4:FRS2
Takes place in: plasma membrane
Where:
  Activated FGFR4:FRS2 = complex of frs2b(1-508), Activated FGFR4
PMID: 18373495, 10629055, 9660748
Follows, from another pathway: Autocatalytic phosphorylation of FGFR4 (in FGFR4 ligand binding and activation); Autocatalytic phosphorylation of BetaKlotho-bound FGFR4 (in betaKlotho-mediated ligand binding)
Next: step 4

Step 4. Activated FGFR4 phosphorylates FRS2
Activated FGFR4:FRS2 [plasma membrane] + 6 ATP [cytosol] -> Activated FGFR4:p-FRS2 [plasma membrane] + 6 ADP [cytosol]
Catalysed by: Activated FGFR4:FRS2 [plasma membrane], protein tyrosine kinase activity (EC 2.7.10.2)
Inhibitors (-): Activated FGFR4:p-8T-FRS2 [plasma membrane]
Where:
  Activated FGFR4:p-FRS2 = complex of phospho-frs2b(1-508) {O4'-phospho-L-tyrosine at 436, O4'-phospho-L-tyrosine at 196, O4'-phospho-L-tyrosine at 306, O4'-phospho-L-tyrosine at 349, O4'-phospho-L-tyrosine at 392, O4'-phospho-L-tyrosine at 471}, Activated FGFR4
  Activated FGFR4:p-8T-FRS2 = complex of Activated FGFR4, phospho-frs2b(2-508) {O-phospho-L-threonine at 132, O-phospho-L-threonine at 135, O-phospho-L-threonine at 138, O-phospho-L-threonine at 376, O-phospho-L-threonine at 452, O-phospho-L-threonine at 455, O-phospho-L-threonine at 458, O-phospho-L-threonine at 463}
PMID: 9632781, 8780727, 12026167, 9182757
Next: step 5

Step 5. Activated FGFR4:p-FRS binds GRB2:SOS1
Activated FGFR4:p-FRS [plasma membrane] + GRB2-1:SOS1 [cytosol] -> Activated FGFR4:p-FRS2:GRB2:SOS1 [plasma membrane]
Where:
  Activated FGFR4:p-FRS = any of Activated FGFR4:p-FRS2, Activated FGFR4:p-FRS3
  GRB2-1:SOS1 = complex of Homologues of GRB2-1, SOS1
  Homologues of GRB2-1 = any of grb2a, grb2b
  Activated FGFR4:p-FRS2:GRB2:SOS1 = complex of Activated FGFR4:p-FRS, GRB2-1:SOS1
PMID: 7559490, 8780727, 11447289, 9182757, 11353842
Next: step 6
Leads on, in another pathway, to: RAS GEFs promote RAS nucleotide exchange (in RAF/MAP kinase cascade)

Step 6. Activated FGFR4:p-FRS2:GRB2:SOS1 activates RAS nucleotide exchange
p21 RAS:GDP [plasma membrane] + GTP [cytosol] -> GDP [cytosol] + p21 RAS:GTP [plasma membrane]
Catalysed by: Activated FGFR4:p-FRS2:GRB2:SOS1 [plasma membrane], guanyl-nucleotide exchange factor activity
Where:
  p21 RAS:GDP = complex of mature p21 RAS, GDP
  mature p21 RAS = any of S-Farn-Me-PalmS KRAS4A, S-Farn-Me PalmS NRAS (nras), S-Farn-Me-2xPalmS HRAS (hrasb)
  S-Farn-Me-PalmS KRAS4A: with S-farnesyl-L-cysteine methyl ester at 186, S-palmitoyl-L-cysteine at 180
  S-Farn-Me PalmS NRAS (nras): with S-farnesyl-L-cysteine methyl ester at 186, S-palmitoyl-L-cysteine at 181
  S-Farn-Me-2xPalmS HRAS (hrasb): with S-farnesyl-L-cysteine methyl ester at 186, S-palmitoyl-L-cysteine at 181, S-palmitoyl-L-cysteine at 184
  p21 RAS:GTP = complex of mature p21 RAS, GTP
PMID: 8493579

Step 7. Activated FGFR4 phosphorylates PPTN11
Activated FGFR4:p-FRS:PTPN11 [plasma membrane] + 2 ATP [cytosol] -> Activated FGFR4:p-FRS:p-PTPN11 [plasma membrane] + 2 ADP [cytosol]
Catalysed by: Activated FGFR4:p-FRS:PTPN11 [plasma membrane], protein tyrosine kinase activity (EC 2.7.10.2)
Where:
  Activated FGFR4:p-FRS:PTPN11 = complex of Activated FGFR4:p-FRS, Ghost homologue of PTPN11
  Activated FGFR4:p-FRS:p-PTPN11 = complex of Activated FGFR4:p-FRS, Ghost homologue of p-Y542,Y580-PTPN11
PMID: 18373495, 9299490, 14534538
Leads on, in another pathway, to: p-CBL:GRB2 binds p-FRS2:activated FGFR4 (in Negative regulation of FGFR4 signaling)

Step 8. Activated FGFR4:p-FRS:p-PTPN11 activates RAS nucleotide exchange
p21 RAS:GDP [plasma membrane] + GTP [cytosol] -> GDP [cytosol] + p21 RAS:GTP [plasma membrane]
Positive regulators: Activated FGFR4:p-FRS:p-PTPN11 [plasma membrane]
PMID: 9632781, 17227708, 18452557

Members (21): fgf16, fgf17, fgf18a, fgf19, fgf1a, fgf2, fgf20a, fgf20b, fgf23, fgf4, fgf8a, fgfr4, frs2b, frs3, grb2a, grb2b, hrasb, klb, kras, nras, sos1